L-lysine biosynthesis via DAP pathway in Neoluteolibacter luteus

Class: Amino-acid biosynthesis. Proteins placed by automatic annotation (unreviewed entries).

Sub-pathway: (S)-tetrahydrodipicolinate from L-aspartate
Step 1 of 4: aspartate kinase (EC 2.7.2.4). Genes: HHL09_13490 (A0A858RIT7)
  L-aspartate + ATP = 4-phospho-L-aspartate + ADP [RHEA:23776]
Step 2 of 4: aspartate-semialdehyde dehydrogenase (EC 1.2.1.11). Genes: asd (HHL09_14970, A0A858RJJ7)
  L-aspartate 4-semialdehyde + phosphate + NADP(+) = 4-phospho-L-aspartate + NADPH + H(+) [RHEA:24284]
Step 3 of 4: 4-hydroxy-tetrahydrodipicolinate synthase (EC 4.3.3.7). Genes: dapA (HHL09_02190, A0A858RE98)
  L-aspartate 4-semialdehyde + pyruvate = (2S,4S)-4-hydroxy-2,3,4,5-tetrahydrodipicolinate + H2O + H(+) [RHEA:34171]
Step 4 of 4: 4-hydroxy-tetrahydrodipicolinate reductase (EC 1.17.1.8). Genes: dapB (HHL09_02195, A0A858RDD3)
  (S)-2,3,4,5-tetrahydrodipicolinate + NADP(+) + H2O = (2S,4S)-4-hydroxy-2,3,4,5-tetrahydrodipicolinate + NADPH + H(+) [RHEA:35331]
  (S)-2,3,4,5-tetrahydrodipicolinate + NAD(+) + H2O = (2S,4S)-4-hydroxy-2,3,4,5-tetrahydrodipicolinate + NADH + H(+) [RHEA:35323]

Sub-pathway: LL-2,6-diaminopimelate from (S)-tetrahydrodipicolinate (aminotransferase route)
Step 1 of 1: LL-diaminopimelate aminotransferase (EC 2.6.1.83). Genes: HHL09_10980 (A0A858RGK5)
  (2S,6S)-2,6-diaminopimelate + 2-oxoglutarate = (S)-2,3,4,5-tetrahydrodipicolinate + L-glutamate + H2O + H(+) [RHEA:23988]

Sub-pathway: DL-2,6-diaminopimelate from LL-2,6-diaminopimelate
Step 1 of 1: diaminopimelate epimerase (EC 5.1.1.7). Genes: dapF (HHL09_02175, A0A858RCW3)
  (2S,6S)-2,6-diaminopimelate = meso-2,6-diaminopimelate [RHEA:15393]

Sub-pathway: L-lysine from DL-2,6-diaminopimelate
Step 1 of 1: diaminopimelate decarboxylase (EC 4.1.1.20). Genes: lysA (HHL09_06925, A0A858RFA4)
  meso-2,6-diaminopimelate + H(+) = L-lysine + CO2 [RHEA:15101]
